A KEGG organism pathway
Organism: Corynebacterium tuberculostearicum (Prokaryotes > Bacteria > Actinomycetota > Corynebacterium)
Projected from a reference pathway through KEGG orthologs, so not all of it need apply to this organism.

Reactions
Phosphatidate => CDP-diacylglycerol. CTP + Phosphatidate <=> Diphosphate + CDP-diacylglycerol (R01799, EC 2.7.7.41). Catalysed by phosphatidate cytidylyltransferase: I6I74_00815.
sn-Glycero-3-phosphocholine => sn-Glycerol 3-phosphate + Choline. sn-Glycero-3-phosphocholine + H2O <=> Choline + sn-Glycerol 3-phosphate (R01030, EC 3.1.4.46). Catalysed by glycerophosphoryl diester phosphodiesterase: I6I74_05035.
sn-Glycerol 3-phosphate <=> Glycerone phosphate. sn-Glycerol 3-phosphate + NAD+ <=> Glycerone phosphate + NADH + H+ (R00842, EC 1.1.1.94). Catalysed by glycerol-3-phosphate dehydrogenase (NAD(P)+): I6I74_10455.
1-Acyl-sn-glycerol 3-phosphate => Phosphatidate. Phosphatidate + CoA <=> 1-Acyl-sn-glycerol 3-phosphate + Acyl-CoA (R02241, EC 2.3.1.51). Catalysed by 1-acyl-sn-glycerol-3-phosphate acyltransferase: I6I74_01465.
sn-Glycerol 3-phosphate <=> Glycerone phosphate. sn-Glycerol 3-phosphate + NADP+ <=> Glycerone phosphate + NADPH + H+ (R00844, EC 1.1.1.94). Catalysed by glycerol-3-phosphate dehydrogenase (NAD(P)+): I6I74_10455.
sn-Glycerol 3-phosphate <=> Glycerone phosphate. sn-Glycerol 3-phosphate + FAD <=> Glycerone phosphate + FADH2 (R00848, EC 1.1.5.3). Catalysed by glycerol-3-phosphate dehydrogenase: I6I74_04505.
sn-Glycero-3-phosphoethanolamine => Ethanolamine + sn-Glycerol 3-phosphate. sn-Glycero-3-phosphoethanolamine + H2O <=> Ethanolamine + sn-Glycerol 3-phosphate (R01470, EC 3.1.4.46). Catalysed by glycerophosphoryl diester phosphodiesterase: I6I74_05035.
CDP-diacylglycerol => Phosphatidylglycerophosphate. CDP-diacylglycerol + sn-Glycerol 3-phosphate <=> CMP + Phosphatidylglycerophosphate (R01801, EC 2.7.8.5). Catalysed by CDP-diacylglycerol---glycerol-3-phosphate 3-phosphatidyltransferase: I6I74_00160, pgsA (I6I74_00550).
Phosphatidylglycerol => Cardiolipin. 2 Phosphatidylglycerol <=> Cardiolipin + Glycerol (R07390, EC 2.7.8.-). Catalysed by cardiolipin synthase A/B: cls (I6I74_03845).

This pathway is Glycerophospholipid metabolism - Corynebacterium tuberculostearicum.
KEGG pathway ctub00564
Class: Metabolism > Lipid metabolism
